L-alanine degradation via transaminase pathway in Fusarium phyllophilum

Class: Amino-acid degradation. Proteins placed by automatic annotation (unreviewed entries).

Other members. Genes: FPHYL_10485 (A0A8H5J031)
